Reactions with no subsystem in Kocuria kristinae NBRC 15354
Subsystem of EMBL GEMs Kocuria kristinae NBRC 15354, a genome-scale metabolic model of Kocuria kristinae NBRC 15354. It holds 19 reactions and 11 genes.

1. Arsenate reductase (thioredoxin) (ASR2), EC 1.20.4.4
   Arsenate + Reduced thioredoxin -> Arsenite + H2O + Oxidized thioredoxin  (cytosol)
   Genes: WP_061225173.1

2. Acetohydroxy acid isomeroreductase (KARA1i), EC 1.1.1.86
   (S)-2-Acetolactate + H+ + NADPH -> (R)-2,3-Dihydroxy-3-methylbutanoate + NADP+  (cytosol)
   Genes: WP_058730602.1

3. 3-ketoacyl-CoA thiolase (KAT2), EC 2.3.1.9
   3-Oxohexanoyl-CoA + CoA -> Acetyl-CoA + Butanoyl-CoA  (cytosol)
   Genes: WP_058731587.1

4. Hydroxymethylglutaryl CoA synthase (ir) (HMGCOASi), EC 2.3.3.10
   Acetoacetyl-CoA + Acetyl-CoA + H2O -> CoA + H+ + Hydroxymethylglutaryl CoA  (cytosol)
   Genes: WP_055684601.1

5. Hydroxymethylglutaryl CoA reductase (ir) (HMGCOARi), EC 1.1.1.34
   2 H+ + 2 NADPH + Hydroxymethylglutaryl CoA -> CoA + 2 NADP+ + R Mevalonate  (cytosol)
   Genes: I6G21_RS01450 [WP_055684602_1]

6. 3-ketoacyl-CoA thiolase (KAT3), EC 2.3.1.9
   3-Oxooctanoyl-CoA + CoA -> Acetyl-CoA + Hexanoyl-CoA (n-C6:0CoA)  (cytosol)
   Genes: WP_058731587.1

7. 3-ketoacyl-CoA thiolase (KAT4), EC 2.3.1.9
   3-Oxodecanoyl-CoA + CoA -> Acetyl-CoA + Octanoyl-CoA (n-C8:0CoA)  (cytosol)
   Genes: WP_058731587.1

8. 3-ketoacyl-CoA thiolase (KAT5), EC 2.3.1.9
   3-Oxododecanoyl-CoA + CoA -> Acetyl-CoA + Decanoyl-CoA (n-C10:0CoA)  (cytosol)
   Genes: WP_058731587.1

9. 3-ketoacyl-CoA thiolase (KAT6), EC 2.3.1.9
   3-Oxotetradecanoyl-CoA + CoA -> Acetyl-CoA + Dodecanoyl-CoA (n-C12:0CoA)  (cytosol)
   Genes: WP_058731587.1

10. 3-ketoacyl-CoA thiolase (KAT7), EC 2.3.1.9
   3-Oxohexadecanoyl-CoA + CoA -> Acetyl-CoA + Tetradecanoyl-CoA (n-C14:0CoA)  (cytosol)
   Genes: WP_058731587.1

11. Nicotinate phosphoribosyltransferase (NCTPPRT)
   Nicotinate D-ribonucleotide + Diphosphate <-> H+ + Nicotinate + 5-Phospho-alpha-D-ribose 1-diphosphate  (cytosol)
   Genes: WP_058730923.1

12. Phosphoglycerate kinase (PGK_1)
   3-Phospho-D-glyceroyl phosphate + ADP <-> 3-Phospho-D-glycerate + ATP  (cytosol)
   Genes: I6G21_RS09525 [WP_058730511_1]

13. Phosphoglycerate mutase (PGM_1), EC 5.4.2.12
   3-Phospho-D-glycerate <-> D-Glycerate 2-phosphate  (cytosol)
   Genes: WP_081046048.1

14. PPGKr, EC 3.1.3.9
   D-Glucose 6-phosphate + H2O -> D-Glucose + Phosphate  (cytosol)
   Genes: WP_081046342.1

15. L-alanine dehydrogenase (ALAD_syn), EC 1.4.1.1
   H+ + NADH + Ammonium + Pyruvate -> L-Alanine + H2O + NAD+  (cytosol)
   Genes: ald [WP_058730999_1]

16. Biomass reaction (Growth)
   0.000215957 10-Formyltetrahydrofolate + 0.497466 L-Alanine + 0.000215957 S-Adenosyl-L-methionine + 0.286451 L-Arginine + 0.233442 L-Asparagine + 0.233442 L-Aspartate + 52.4155 ATP + 0.00504062 Calcium + 0.00504062 Chloride + 0.000557809 CoA + 9.68419e-05 Co2+ + 0.129292 CTP + 0.000686609 Cu2+ + 0.0886878 L-Cysteine + 0.0253397 DATP + 0.0261638 DCTP + 0.0261638 DGTP + 0.0253397 DTTP + 0.000215957 FAD + 0.00650293 Fe2+ + 0.00756142 Fe3+ + 0.254849 L-Glutamine + 0.254849 L-Glutamate + 0.59329 Glycine + 0.208303 GTP + 47.0666 H2O + 0.0917461 L-Histidine + 0.281354 L-Isoleucine + 0.189029 Potassium + 0.436303 L-Leucine + 0.332324 L-Lysine + 0.148832 L-Methionine + 0.00840103 Magnesium + 0.000215957 5,10-Methylenetetrahydrofolate + 0.000669178 Mn2+ + 9.68419e-05 Menaquinol 8 + 0.00177318 NAD+ + 0.000432883 NADP+ + 0.179414 L-Phenylalanine + 0.214074 L-Proline + 0.000215957 Pyridoxal 5'-phosphate + 0.000215957 Riboflavin + 0.208977 L-Serine + 0.004201 Sulfate + 0.000215957 5,6,7,8-Tetrahydrofolate + 0.000215957 Thiamine diphosphate + 0.245675 L-Threonine + 0.0550478 L-Tryptophan + 0.133541 L-Tyrosine + 0.0968419 Undecaprenyl-diphospho-N-acetylmuramoyl-(N-acetylglucosamine)-L-ala-D-glu-meso-2,6-diaminopimeloyl-D-ala-D-ala + 0.139553 UTP + 0.409798 L-Valine + 0.000330231 Zinc -> 52.2462 ADP + 52.2462 H+ + 52.242 Phosphate + 0.749462 Diphosphate  (cytosol)

17. Cystathionine g lyase (CYSTGL_1)
   H2O + L Cystathionine -> 2-Oxobutanoate + L-Cysteine + Ammonium  (cytosol)
   Genes: WP_058730760.1

18. Cystathionine b lyase (CYSTL_1)
   H2O + L Cystathionine -> L-Homocysteine + Ammonium + Pyruvate  (cytosol)
   Genes: WP_058730760.1

19. Cystathionine b synthase (CYSTS_2)
   L-Homocysteine + L-Serine -> H2O + L Cystathionine  (cytosol)

Genes: ald, WP_061225173.1, WP_058730760.1, I6G21_RS01450, WP_055684601.1, WP_058730602.1, WP_058731587.1, WP_058730923.1, I6G21_RS09525, WP_081046048.1, WP_081046342.1